# Protein modification > targeting peptide maturation > plastid > plastidic signal peptidase (PLSP/TPP)

Organism: Eragrostis curvula
Source: MapMan bin assignment (PLAZA 5.0)

Genes assigned to this bin (4):
EJB05_04306, EJB05_43277, EJB05_57629, EJB05_25215

Identifier: 18.11.3.4
Parent bin: Protein modification > targeting peptide maturation > plastid
